Carbapenem biosynthesis - Actinacidiphila reveromycinica
KEGG pathway arev00332
Organism: Actinacidiphila reveromycinica (Prokaryotes > Bacteria > Actinomycetota > Actinacidiphila)
Projected from a reference pathway through KEGG orthologs, so not all of it need apply to this organism.
Class: Metabolism > Biosynthesis of other secondary metabolites

[Reactions]
- L-Glutamate => L-Glutamyl 5-phosphate. ATP + L-Glutamate <=> ADP + L-Glutamyl 5-phosphate (R00239, EC 2.7.2.11). Catalysed by glutamate 5-kinase: RVR_3102.
- L-Glutamyl 5-phosphate => L-Glutamate 5-semialdehyde. L-Glutamate 5-semialdehyde + Orthophosphate + NADP+ <=> L-Glutamyl 5-phosphate + NADPH + H+ (R03313, EC 1.2.1.41). Catalysed by glutamate-5-semialdehyde dehydrogenase: RVR_3099.
- Pantetheine 4'-phosphate => Pantetheine. Pantetheine 4'-phosphate + H2O <=> Pantetheine + Orthophosphate (R10748, EC 3.1.3.110). Catalysed by 4'-phosphopantetheine phosphatase: RVR_3803.
